# Multi-process regulation > UPR (Unfolded Protein Response) signalling > IRE1-bZIP60 pathway > regulatory mediator (SVB)

Organism: Capsicum annuum
Source: MapMan bin assignment (PLAZA 5.0)

Genes assigned to this bin (8):
CAN.G567.86, CAN.G90.3, CAN.G792.26, CAN.G702.37, CAN.G222.28, CAN.G370.69, CAN.G1076.37, CAN.G1076.38

Identifier: 27.11.1.3
Parent bin: Multi-process regulation > UPR (Unfolded Protein Response) signalling > IRE1-bZIP60 pathway
